External stimuli response > temperature
Panicum hallii, MapMan bin assignment (PLAZA 5.0)

Identifier: 26.4
Parent bin: External stimuli response
Child terms with annotated genes: External stimuli response > temperature > sensing and signalling (3); External stimuli response > temperature > heat response (6); External stimuli response > temperature > cold response (11)

External stimuli response > temperature > sensing and signalling (3):
- Pahal.9G490000
- Pahal.9G081000
- Pahal.5G143900

External stimuli response > temperature > heat response (6):
Pahal.9G425100, Pahal.5G162000, Pahal.1G062800, Pahal.3G210200, Pahal.9G005800, Pahal.7G214800

External stimuli response > temperature > cold response (11):
- Pahal.1G016100
- Pahal.1G047500
- Pahal.3G494600
- Pahal.4G046100
- Pahal.4G314500
- Pahal.5G032700
- Pahal.6G063100
- Pahal.7G278100
- Pahal.7G294100
- Pahal.7G303100
- Pahal.8G191900
